Aminoacyl-tRNA biosynthesis - Neobacillus mesonae
KEGG pathway nmk00970
Organism: Neobacillus mesonae (Prokaryotes > Bacteria > Bacilli > Neobacillus)
The steps and any description are KEGG's general ones. This genome's genes are matched to them by orthology.
Class: Genetic Information Processing > Translation

## Reactions
- L-Tyrosine => L-Tyrosyl-tRNA(Tyr). ATP + L-Tyrosine + tRNA(Tyr) <=> AMP + Diphosphate + L-Tyrosyl-tRNA(Tyr) (R02918, EC 6.1.1.1). Catalysed by tyrosyl-tRNA synthetase: CHR53_21445.
- L-Alanine => L-Alanyl-tRNA. ATP + L-Alanine + tRNA(Ala) <=> AMP + Diphosphate + L-Alanyl-tRNA (R03038, EC 6.1.1.7). Catalysed by alanyl-tRNA synthetase: CHR53_20430, CHR53_22540.
- L-Arginine => L-Arginyl-tRNA(Arg). ATP + L-Arginine + tRNA(Arg) <=> AMP + Diphosphate + L-Arginyl-tRNA(Arg) (R03646, EC 6.1.1.19). Catalysed by arginyl-tRNA synthetase: CHR53_01510.
- L-Asparagine => L-Asparaginyl-tRNA(Asn). ATP + L-Asparagine + tRNA(Asn) <=> AMP + Diphosphate + L-Asparaginyl-tRNA(Asn) (R03648, EC 6.1.1.22). Catalysed by asparaginyl-tRNA synthetase: CHR53_17655.
- L-Asparaginyl-tRNA(Asn) => L-Aspartyl-tRNA(Asn). L-Asparaginyl-tRNA(Asn) + L-Glutamate + Orthophosphate + ADP <=> L-Aspartyl-tRNA(Asn) + L-Glutamine + ATP + H2O (R04212, EC 6.3.5.6). Catalysed by aspartyl-tRNA(Asn)/glutamyl-tRNA(Gln) amidotransferase subunit A: CHR53_02580, CHR53_14245, CHR53_15310; aspartyl-tRNA(Asn)/glutamyl-tRNA(Gln) amidotransferase subunit B: CHR53_02585; aspartyl-tRNA(Asn)/glutamyl-tRNA(Gln) amidotransferase subunit C: CHR53_02575.
- L-Cysteine => L-Cysteinyl-tRNA(Cys). ATP + L-Cysteine + tRNA(Cys) <=> AMP + Diphosphate + L-Cysteinyl-tRNA(Cys) (R03650, EC 6.1.1.16). Catalysed by cysteinyl-tRNA synthetase: cysS (CHR53_00580).
- L-Glutamate => L-Glutamyl-tRNA(Gln). ATP + L-Glutamate + tRNA(Gln) <=> AMP + Diphosphate + L-Glutamyl-tRNA(Gln) (R03651, EC 6.1.1.24). Catalysed by nondiscriminating glutamyl-tRNA synthetase: CHR53_00570.
- L-Glutamine => Glutaminyl-tRNA. ATP + L-Glutamine + tRNA(Gln) <=> AMP + Diphosphate + Glutaminyl-tRNA (R03652, EC 6.1.1.18). Catalysed by glutaminyl-tRNA synthetase: CHR53_05980.
- Glutaminyl-tRNA => L-Glutamyl-tRNA(Gln). Glutaminyl-tRNA + L-Glutamate + Orthophosphate + ADP <=> L-Glutamyl-tRNA(Gln) + L-Glutamine + ATP + H2O (R03905, EC 6.3.5.7). Catalysed by aspartyl-tRNA(Asn)/glutamyl-tRNA(Gln) amidotransferase subunit A: CHR53_02580, CHR53_14245, CHR53_15310; aspartyl-tRNA(Asn)/glutamyl-tRNA(Gln) amidotransferase subunit B: CHR53_02585; aspartyl-tRNA(Asn)/glutamyl-tRNA(Gln) amidotransferase subunit C: CHR53_02575.
- Glycine => Glycyl-tRNA(Gly). ATP + Glycine + tRNA(Gly) <=> AMP + Diphosphate + Glycyl-tRNA(Gly) (R03654, EC 6.1.1.14). Catalysed by glycyl-tRNA synthetase: CHR53_20020.
- L-Histidine => L-Histidyl-tRNA(His). ATP + L-Histidine + tRNA(His) <=> AMP + Diphosphate + L-Histidyl-tRNA(His) (R03655, EC 6.1.1.21). Catalysed by histidyl-tRNA synthetase: CHR53_20550.
- L-Isoleucine => L-Isoleucyl-tRNA(Ile). ATP + L-Isoleucine + tRNA(Ile) <=> AMP + Diphosphate + L-Isoleucyl-tRNA(Ile) (R03656, EC 6.1.1.5). Catalysed by isoleucyl-tRNA synthetase: CHR53_09330.
- L-Leucine => L-Leucyl-tRNA. ATP + L-Leucine + tRNA(Leu) <=> AMP + Diphosphate + L-Leucyl-tRNA (R03657, EC 6.1.1.4). Catalysed by leucyl-tRNA synthetase: CHR53_21645.
- L-Lysine => L-Lysyl-tRNA. ATP + L-Lysine + tRNA(Lys) <=> AMP + Diphosphate + L-Lysyl-tRNA (R03658, EC 6.1.1.6). Catalysed by lysyl-tRNA synthetase, class II: lysS (CHR53_00440).
- L-Methionine => L-Methionyl-tRNA. ATP + L-Methionine + tRNA(Met) <=> AMP + Diphosphate + L-Methionyl-tRNA (R03659, EC 6.1.1.10). Catalysed by methionyl-tRNA synthetase: CHR53_00240.
- L-Methionyl-tRNA + 10-Formyltetrahydrofolate <=> Tetrahydrofolate + N-Formylmethionyl-tRNA (R03940, EC 2.1.2.9). Catalysed by methionyl-tRNA formyltransferase: CHR53_09445.
- L-Phenylalanine => L-Phenylalanyl-tRNA(Phe). ATP + L-Phenylalanine + tRNA(Phe) <=> AMP + Diphosphate + L-Phenylalanyl-tRNA(Phe) (R03660, EC 6.1.1.20). Catalysed by phenylalanyl-tRNA synthetase alpha chain: CHR53_21090; phenylalanyl-tRNA synthetase beta chain: CHR53_21085.
- L-Proline => L-Prolyl-tRNA(Pro). ATP + L-Proline + tRNA(Pro) <=> AMP + Diphosphate + L-Prolyl-tRNA(Pro) (R03661, EC 6.1.1.15). Catalysed by prolyl-tRNA synthetase: CHR53_10960.
- L-Serine => L-Seryl-tRNA(Ser). ATP + L-Serine + tRNA(Ser) <=> AMP + Diphosphate + L-Seryl-tRNA(Ser) (R03662, EC 6.1.1.11). Catalysed by seryl-tRNA synthetase: CHR53_00095.
- L-Threonine => L-Threonyl-tRNA(Thr). ATP + L-Threonine + tRNA(Thr) <=> AMP + Diphosphate + L-Threonyl-tRNA(Thr) (R03663, EC 6.1.1.3). Catalysed by threonyl-tRNA synthetase: CHR53_21155.
- L-Tryptophan => L-Tryptophanyl-tRNA(Trp). ATP + L-Tryptophan + tRNA(Trp) <=> AMP + Diphosphate + L-Tryptophanyl-tRNA(Trp) (R03664, EC 6.1.1.2). Catalysed by tryptophanyl-tRNA synthetase: trpS (CHR53_08265).
- L-Valine => L-Valyl-tRNA(Val). ATP + L-Valine + tRNA(Val) <=> AMP + Diphosphate + L-Valyl-tRNA(Val) (R03665, EC 6.1.1.9). Catalysed by valyl-tRNA synthetase: CHR53_20835.
- L-Aspartate => L-Aspartyl-tRNA(Asp). tRNA(Asp) + L-Aspartate + ATP <=> L-Aspartyl-tRNA(Asp) + Diphosphate + AMP (R05577, EC 6.1.1.12). Catalysed by aspartyl-tRNA synthetase: CHR53_20545.
- L-Glutamate => L-Glutamyl-tRNA(Glu). tRNA(Glu) + L-Glutamate + ATP <=> L-Glutamyl-tRNA(Glu) + Diphosphate + AMP (R05578, EC 6.1.1.24). Catalysed by nondiscriminating glutamyl-tRNA synthetase: CHR53_00570.
- L-Serine => L-Seryl-tRNA(Sec). ATP + L-Serine + tRNA(Sec) <=> AMP + Diphosphate + L-Seryl-tRNA(Sec) (R08218, EC 6.1.1.11). Catalysed by seryl-tRNA synthetase: CHR53_00095.
- L-Seryl-tRNA(Sec) => L-Selenocysteinyl-tRNA(Sec). L-Seryl-tRNA(Sec) + Selenophosphoric acid <=> L-Selenocysteinyl-tRNA(Sec) + Orthophosphate (R08219, EC 2.9.1.1). Catalysed by L-seryl-tRNA(Ser) seleniumtransferase: CHR53_12770.

## Other genes on the map
- CHR53_21960: tRNA-Ala [K14218]
- CHR53_00055: tRNA-Ala [K14218]
- CHR53_00170: tRNA-Ala [K14218]
- CHR53_00505: tRNA-Ala [K14218]
- CHR53_21895: tRNA-Ala [K14218]
- CHR53_24205: tRNA-Ala [K14218]
- CHR53_20930: tRNA-Arg [K14219]
- CHR53_21905: tRNA-Arg [K14219]
- CHR53_00495: tRNA-Arg [K14219]
- CHR53_10355: tRNA-Arg [K14219]
- CHR53_23140: tRNA-Arg [K14219]
- CHR53_01675: tRNA-Arg [K14219]
- CHR53_24155: tRNA-Arg [K14219]
- CHR53_01085: tRNA-Asn [K14220]
- CHR53_01645: tRNA-Asn [K14220]
- CHR53_06760: tRNA-Asn [K14220]
- CHR53_21845: tRNA-Asn [K14220]
- CHR53_01710: tRNA-Asp [K14221]
- CHR53_24130: tRNA-Asp [K14221]
- CHR53_06785: tRNA-Asp [K14221]
- CHR53_21870: tRNA-Asp [K14221]
- CHR53_28000: tRNA-Asp [K14221]
- CHR53_06825: tRNA-Cys [K14222]
- CHR53_24110: tRNA-Cys [K14222]
- CHR53_01115: tRNA-Gln [K14223]
- CHR53_01660: tRNA-Gln [K14223]
- CHR53_06815: tRNA-Gln [K14223]
- CHR53_24120: tRNA-Gln [K14223]
- CHR53_01095: tRNA-Glu [K14224]
- CHR53_01655: tRNA-Glu [K14224]
- CHR53_06770: tRNA-Glu [K14224]
- CHR53_21835: tRNA-Glu [K14224]
- CHR53_24190: tRNA-Glu [K14224]
- CHR53_28005: tRNA-Glu [K14224]
- CHR53_00485: tRNA-Gly [K14225]
- CHR53_01685: tRNA-Gly [K14225]
- CHR53_18055: tRNA-Gly [K14225]
- CHR53_21855: tRNA-Gly [K14225]
- CHR53_24105: tRNA-Gly [K14225]
- CHR53_06820: tRNA-Gly [K14225]
- CHR53_17410: tRNA-Gly [K14225]
- CHR53_21915: tRNA-Gly [K14225]
- CHR53_24115: tRNA-Gly [K14225]
- CHR53_24165: tRNA-Gly [K14225]
- CHR53_06810: tRNA-His [K14226]
- CHR53_21860: tRNA-His [K14226]
- CHR53_24125: tRNA-His [K14226]
- CHR53_00050: tRNA-Ile [K14227]
- CHR53_00165: tRNA-Ile [K14227]
- CHR53_15510: tRNA-Ile [K14227]
- CHR53_21850: tRNA-Ile [K14227]
- CHR53_24100: tRNA-Ile [K14227]
- CHR53_06830: tRNA-Leu [K14228]
- CHR53_00480: tRNA-Leu [K14228]
- CHR53_00490: tRNA-Leu [K14228]
- CHR53_01670: tRNA-Leu [K14228]
- CHR53_21910: tRNA-Leu [K14228]
- CHR53_24160: tRNA-Leu [K14228]
- CHR53_01665: tRNA-Leu [K14228]
- CHR53_21920: tRNA-Leu [K14228]
- CHR53_24170: tRNA-Leu [K14228]
- CHR53_17415: tRNA-Leu [K14228]
- CHR53_00475: tRNA-Lys [K14229]
- CHR53_21925: tRNA-Lys [K14229]
- CHR53_01120: tRNA-Lys [K14229]
- CHR53_24175: tRNA-Lys [K14229]
- CHR53_28010: tRNA-Lys [K14229]
- CHR53_01705: tRNA-Met [K14230]
- CHR53_17400: tRNA-Met [K14230]
- CHR53_06780: tRNA-Met [K14230]
- CHR53_21875: tRNA-Met [K14230]
- CHR53_21885: tRNA-Met [K14230]
- CHR53_21890: tRNA-Met [K14230]
- CHR53_24135: tRNA-Met [K14230]
- CHR53_24145: tRNA-Met [K14230]
- CHR53_26030: tRNA-Met [K14230]
- CHR53_06790: tRNA-Phe [K14231]
- CHR53_21865: tRNA-Phe [K14231]
- CHR53_27995: tRNA-Phe [K14231]
- CHR53_24150: tRNA-Pro [K14232]
- CHR53_17405: tRNA-Pro [K14232]
- CHR53_00500: tRNA-Pro [K14232]
- CHR53_01680: tRNA-Pro [K14232]
- CHR53_21900: tRNA-Pro [K14232]
- CHR53_06765: tRNA-Ser [K14233]
- CHR53_01650: tRNA-Ser [K14233]
- CHR53_00100: tRNA-Ser [K14233]
- CHR53_17395: tRNA-Ser [K14233]
- CHR53_21880: tRNA-Ser [K14233]
- CHR53_24140: tRNA-Ser [K14233]
- CHR53_21840: tRNA-Ser [K14233]
- CHR53_18060: tRNA-Ser [K14233]
- CHR53_00470: tRNA-Thr [K14234]
- CHR53_01090: tRNA-Thr [K14234]
- CHR53_01105: tRNA-Thr [K14234]
- CHR53_21930: tRNA-Thr [K14234]
- CHR53_24180: tRNA-Thr [K14234]
- CHR53_06795: tRNA-Thr [K14234]
- CHR53_17385: tRNA-Trp [K14235]
- CHR53_06805: tRNA-Trp [K14235]
- CHR53_01110: tRNA-Tyr [K14236]
- CHR53_06800: tRNA-Tyr [K14236]
- CHR53_17390: tRNA-Tyr [K14236]
- CHR53_00465: tRNA-Val [K14237]
- CHR53_01100: tRNA-Val [K14237]
- CHR53_06775: tRNA-Val [K14237]
- CHR53_21935: tRNA-Val [K14237]
- CHR53_24185: tRNA-Val [K14237]
- CHR53_08465: tRNA-Val [K14237]
